# Photosynthesis > photophosphorylation > photosystem II > assembly > assembly factor (LPA2)

Organism: Cardamine hirsuta
Source: MapMan bin assignment (PLAZA 5.0)

Genes assigned to this bin (1):
- CARHR264320

Identifier: 1.1.1.3.2
Parent bin: Photosynthesis > photophosphorylation > photosystem II > assembly
